# Vitamin B6 metabolism - Pseudobdellovibrio exovorus
KEGG pathway bex00750
Organism: Pseudobdellovibrio exovorus (Prokaryotes > Bacteria > Bdellovibrionota > Pseudobdellovibrio)
Derived from the reference map by orthology, which does not show that the pathway is active here.
Only part of this genome's gene assignments is listed here.
Class: Metabolism > Metabolism of cofactors and vitamins

[Pyridoxal phosphate biosynthesis, erythrose-4P => pyridoxal-P (module M00124, partly present)]
1) D-Erythrose 4-phosphate <=> 4-Phospho-D-erythronate. Reaction R01825.
2) 4-Phospho-D-erythronate <=> 2-Oxo-3-hydroxy-4-phosphobutanoate. Reaction R04210.
3) 2-Oxo-3-hydroxy-4-phosphobutanoate <=> O-Phospho-4-hydroxy-L-threonine. Reaction R05085.
4) O-Phospho-4-hydroxy-L-threonine => 2-Amino-3-oxo-4-phosphonooxybutyrate. O-Phospho-4-hydroxy-L-threonine + NAD+ <=> 2-Amino-3-oxo-4-phosphonooxybutyrate + NADH + H+ (R05681, EC 1.1.1.262). Catalysed by 4-hydroxythreonine-4-phosphate dehydrogenase: A11Q_12.
5) 2-Amino-3-oxo-4-phosphonooxybutyrate => 3-Amino-2-oxopropyl phosphate. 2-Amino-3-oxo-4-phosphonooxybutyrate <=> 3-Amino-2-oxopropyl phosphate + CO2 (R07406, EC 1.1.1.262). Catalysed by 4-hydroxythreonine-4-phosphate dehydrogenase: A11Q_12.
6) 3-Amino-2-oxopropyl phosphate => Pyridoxine phosphate. 3-Amino-2-oxopropyl phosphate + 1-Deoxy-D-xylulose 5-phosphate <=> Pyridoxine phosphate + Orthophosphate + 2 H2O (R05838, EC 2.6.99.2). Catalysed by pyridoxine 5-phosphate synthase: A11Q_1369.
7) Pyridoxine phosphate => Pyridoxal phosphate. Pyridoxine phosphate + Oxygen <=> Hydrogen peroxide + Pyridoxal phosphate (R00278, EC 1.4.3.5). Catalysed by pyridoxamine 5'-phosphate oxidase: A11Q_938.

[Further reactions]
Pyridoxine <=> Pyridoxal. Pyridoxine + Oxygen <=> Pyridoxal + Hydrogen peroxide (R01711, EC 1.4.3.5). Catalysed by pyridoxamine 5'-phosphate oxidase: A11Q_938.
Pyridoxamine phosphate => Pyridoxal phosphate. Pyridoxamine phosphate + H2O + Oxygen <=> Pyridoxal phosphate + Ammonia + Hydrogen peroxide (R00277, EC 1.4.3.5). Catalysed by pyridoxamine 5'-phosphate oxidase: A11Q_938.
Pyridoxamine <=> Pyridoxal. Pyridoxamine + H2O + Oxygen <=> Pyridoxal + Ammonia + Hydrogen peroxide (R01710, EC 1.4.3.5). Catalysed by pyridoxamine 5'-phosphate oxidase: A11Q_938.
